MapMan bin: Cell cycle organisation > organellar DNA replication > DNA recombination > Holliday junction resolvase (MOC1)
Species: Oropetium thomaeum
Database: MapMan bin assignment (PLAZA 5.0)
Identifier: 13.5.7.3
Parent bin: Cell cycle organisation > organellar DNA replication > DNA recombination

Genes assigned to this bin (1):
- Ot_Chr3_g09648
